Glutathione biosynthesis in Pelagerythrobacter marensis

Class: Sulfur metabolism. Proteins placed by automatic annotation (unreviewed entries).

Sub-pathway: glutathione from L-cysteine and L-glutamate
Step 2 of 2: glutathione synthase (EC 6.3.2.3). Genes: gshB (AM2010_894, A0A0G3X703)
  gamma-L-glutamyl-L-cysteine + glycine + ATP = glutathione + ADP + phosphate + H(+) [RHEA:13557]
